Organism: Brevundimonas variabilis. Proteins placed by automatic annotation (unreviewed entries).

Member: ribonucleoside-diphosphate reductase (EC 1.17.4.1). Genes: GGR13_000622 (A0A7W9CG75), GGR13_000488 (A0A7W9CG78)
  a 2'-deoxyribonucleoside 5'-diphosphate + [thioredoxin]-disulfide + H2O = a ribonucleoside 5'-diphosphate + [thioredoxin]-dithiol [RHEA:23252]

Pathway: DNA replication (genetic information processing) in Brevundimonas variabilis.
